One subsystem of Lelliottia_amnigena_S43_bc43_testmultiplegenomes (TheMEMOLab/SalmonMicrobialGenomeAtlas_SMGA), a genome-scale metabolic model of Lelliottia amnigena: 9 reactions and 18 genes.

reaction | equation | compartment | EC | gene rule | PMID
Ferrochelatase, Cytosol | Fe2+ + Protoporphyrin => 2 H+ + Protoheme | cytosol | - | (Lelliottia_amnigena_S43_bc43__testmultiplegenomes.RAST.CDS.7196 or Lelliottia_amnigena_S43_bc43__testmultiplegenomes.RAST.CDS.7193 or Lelliottia_amnigena_S43_bc43__testmultiplegenomes.RAST.CDS.7195 or Lelliottia_amnigena_S43_bc43__testmultiplegenomes.RAST.CDS.7194) or Lelliottia_amnigena_S43_bc43__testmultiplegenomes.RAST.CDS.6244 | -
Heme O synthase | Farnesyl diphosphate + H2O + Protoheme => Heme O + Diphosphate | cytosol | 2.5.1.- | Lelliottia_amnigena_S43_bc43__testmultiplegenomes.RAST.CDS.6116 | -
glutamate-1-semialdehyde aminotransferase | L-Glutamate 1-semialdehyde <=> 5-Amino-4-oxopentanoate | cytosol | 5.4.3.8 | Lelliottia_amnigena_S43_bc43__testmultiplegenomes.RAST.CDS.5831 | -
Porphobilinogen Synthase | 2 5-Amino-4-oxopentanoate => 2 H2O + H+ + Porphobilinogen | cytosol | 4.2.1.24 | Lelliottia_amnigena_S43_bc43__testmultiplegenomes.RAST.CDS.5996 or Lelliottia_amnigena_S43_bc43__testmultiplegenomes.RAST.CDS.5997 | -
Hydroxymethylbilane Synthase | H2O + 4 Porphobilinogen => Hydroxymethylbilane + 4 Ammonium | cytosol | 2.5.1.61, 4.3.1.8 | Lelliottia_amnigena_S43_bc43__testmultiplegenomes.RAST.CDS.4849 or Lelliottia_amnigena_S43_bc43__testmultiplegenomes.RAST.CDS.4851 or Lelliottia_amnigena_S43_bc43__testmultiplegenomes.RAST.CDS.4850 | -
Uroporphyrinogen-Iii Synthase | Hydroxymethylbilane => H2O + Uroporphyrinogen III | cytosol | 4.2.1.75 | Lelliottia_amnigena_S43_bc43__testmultiplegenomes.RAST.CDS.4853 or Lelliottia_amnigena_S43_bc43__testmultiplegenomes.RAST.CDS.4852 | -
Uroporphyrinogen Decarboxylase (Uroporphyrinogen Iii) | 4 H+ + Uroporphyrinogen III => 4 CO2 + Coproporphyrinogen III | cytosol | 4.1.1.37 | Lelliottia_amnigena_S43_bc43__testmultiplegenomes.RAST.CDS.264 or Lelliottia_amnigena_S43_bc43__testmultiplegenomes.RAST.CDS.263 or Lelliottia_amnigena_S43_bc43__testmultiplegenomes.RAST.CDS.265 | -
Coproporphyrinogen Oxidase (O2 Required) | Coproporphyrinogen III + 2 H+ + O2 => 2 CO2 + 2 H2O + Protoporphyrinogen IX | cytosol | 1.3.3.3 | Lelliottia_amnigena_S43_bc43__testmultiplegenomes.RAST.CDS.2664 | -
uroporphyrinogen decarboxylase (uroporphyrinogen I) | UroporphyrinogenI + 4 H+ => 4 CO2 + Coproporphyrinogen I | cytosol | - | Lelliottia_amnigena_S43_bc43__testmultiplegenomes.RAST.CDS.264 or Lelliottia_amnigena_S43_bc43__testmultiplegenomes.RAST.CDS.265 or Lelliottia_amnigena_S43_bc43__testmultiplegenomes.RAST.CDS.263 | -

Subsystem: Heme synthesis